Lefty2
Organism: Rattus norvegicus (translated from human by orthology)
Evidence: text mining, prediction, high-throughput screens or automatic expansion of pathway diagrams; not curated as such by hand
Identifier: A0A9K3Y743

Text-mined or predicted regulation:
Pitx2 (Pituitary homeobox 2) induces transcription of Lefty2 [GEREDB; PMID 10662647, 18222420]
A6I1X6 induces transcription of Lefty2 [ExTRI; PMID 17068183]
A6J8Q1 induces transcription of Lefty2 [ExTRI; PMID 24161396]
Dlx5 induces transcription of Lefty2 [ExTRI; PMID 17068183]
Eomes induces transcription of Lefty2 [ExTRI; PMID 17068183]
Foxo1 (Forkhead box protein O1) induces transcription of Lefty2 [TFactS, DoRothEA confidence D; PMID 17609436]
Gata6 (Transcription factor GATA-6) induces transcription of Lefty2 [ExTRI; PMID 17068183]
Hlx (H2.0-like homeobox protein) induces transcription of Lefty2 [ExTRI; PMID 17068183]
Hsf1 induces transcription of Lefty2 [GEREDB; PMID 12646161]
Id2 (DNA-binding protein inhibitor ID-2) induces transcription of Lefty2 [ExTRI; PMID 17068183]
Otx2 induces transcription of Lefty2 [ExTRI; PMID 19615442]
Zfp42 induces transcription of Lefty2 [ExTRI; PMID 17068183]
Zfp42 induces transcription of Lefty2 [ExTRI; PMID 17068183]
Transcription factors without a cited paper, each regulates transcription of Lefty2: Egr1, Foxa1, Hnf4a, Zfp263 [PAZAR, DoRothEA confidence D]; Ets1 [JASPAR, PAZAR, DoRothEA confidence C]; Smad3 [IntAct, DoRothEA confidence D]; Smad4 [ReMap, DoRothEA confidence D]